Pentose phosphate pathway in Alkalilimnicola ehrlichii

Class: Carbohydrate degradation. Proteins placed by automatic annotation (unreviewed entries).

Sub-pathway: D-ribose 5-phosphate from D-ribulose 5-phosphate (non-oxidative stage)
Step 1 of 1: ribose-5-phosphate isomerase (EC 5.3.1.6). Genes: rpiA (CAL65_01490, A0A3E0X1F4)
  aldehydo-D-ribose 5-phosphate = D-ribulose 5-phosphate [RHEA:14657]

Sub-pathway: D-glyceraldehyde 3-phosphate and beta-D-fructose 6-phosphate from D-ribose 5-phosphate and D-xylulose 5-phosphate (non-oxidative stage)
Step 2 of 3: transaldolase (EC 2.2.1.2). Genes: tal (CAL65_01295, A0A3E0X409)
  D-sedoheptulose 7-phosphate + D-glyceraldehyde 3-phosphate = D-erythrose 4-phosphate + beta-D-fructose 6-phosphate [RHEA:17053]

Sub-pathway: D-ribulose 5-phosphate from D-glucose 6-phosphate (oxidative stage)
Step 1 of 3: glucose-6-phosphate dehydrogenase (NADP(+)) (EC 1.1.1.49); glucose-6-phosphate dehydrogenase [NAD(P)(+)] (EC 1.1.1.363). Genes: zwf (CAL65_19700, A0A3E0WKF6)
  D-glucose 6-phosphate + NADP(+) = 6-phospho-D-glucono-1,5-lactone + NADPH + H(+) [RHEA:15841]
Step 2 of 3: 6-phosphogluconolactonase (EC 3.1.1.31). Genes: pgl (CAL65_19695, A0A3E0WHQ2)
  6-phospho-D-glucono-1,5-lactone + H2O = 6-phospho-D-gluconate + H(+) [RHEA:12556]
